# Nitrogen metabolism - Corynebacterium halotolerans
KEGG pathway chn00910
Organism: Corynebacterium halotolerans (Prokaryotes > Bacteria > Actinomycetota > Corynebacterium)
Projected from a reference pathway through KEGG orthologs, so not all of it need apply to this organism.
Class: Metabolism > Energy metabolism

Dissimilatory nitrate reduction, nitrate => ammonia (module M00530, complete in this genome):
1) Nitrate => Nitrite. Nitrite + Acceptor + H2O <=> Nitrate + Reduced acceptor (R00798, EC 1.7.99.-). Catalysed by nitrate reductase / nitrite oxidoreductase, alpha subunit: narZ (A605_06055); nitrate reductase / nitrite oxidoreductase, beta subunit: narY (A605_06050); nitrate reductase gamma subunit: A605_06040. Alternatively: Nitrate + Hydroquinone <=> Nitrite + Quinone + H2O (R09497, EC 1.7.5.1). Catalysed by nitrate reductase / nitrite oxidoreductase, alpha subunit: narZ; nitrate reductase / nitrite oxidoreductase, beta subunit: narY; nitrate reductase gamma subunit: A605_06040.
2) Nitrite => Ammonia. Ammonia + 3 NAD+ + 2 H2O <=> Nitrite + 3 NADH + 3 H+ (R00787, EC 1.7.1.15). Catalysed by nitrite reductase (NADH) large subunit: A605_04530; nitrite reductase (NADH) small subunit: A605_04525.

Denitrification, nitrate => nitrogen (module M00529, partly present):
1) Nitrate <=> Nitrite. Reaction R00798 (narZ, narY, A605_06040), as in step 1 of module M00530.
2) Nitrite => Nitric oxide. Nitric oxide + H2O + Ferricytochrome c <=> Nitrite + Ferrocytochrome c + H+ (R00783, EC 1.7.2.1). Catalysed by nitrite reductase (NO-forming): A605_06075, A605_13325. Alternatively: Nitric oxide + H2O + Oxidized azurin <=> Nitrite + Reduced azurin + H+ (R00785, EC 1.7.2.1). Catalysed by nitrite reductase (NO-forming): A605_06075, A605_13325.
3) Nitric oxide => Nitrous oxide. Reaction R00294. No gene is listed for this step.
4) Nitrous oxide => Nitrogen. Reaction R02804. No gene is listed for this step.

Further reactions:
- Ammonia => L-Glutamine. ATP + L-Glutamate + Ammonia <=> ADP + Orthophosphate + L-Glutamine (R00253, EC 6.3.1.2). Catalysed by glutamine synthetase: A605_09710, A605_09815, A605_09925.
- L-Glutamate <=> Ammonia. L-Glutamate + NADP+ + H2O <=> 2-Oxoglutarate + Ammonia + NADPH + H+ (R00248, EC 1.4.1.13, 1.4.1.4). Catalysed by glutamate dehydrogenase (NADP+): A605_09105; glutamate synthase (NADPH) large chain: A605_01255; glutamate synthase (NADPH) small chain: gltD (A605_01260).
- L-Glutamine => L-Glutamate. 2 L-Glutamate + NADP+ <=> L-Glutamine + 2-Oxoglutarate + NADPH + H+ (R00114, EC 1.4.1.13). Catalysed by glutamate synthase (NADPH) large chain: A605_01255; glutamate synthase (NADPH) small chain: gltD.
- CO2 => HCO3-. HCO3- + H+ <=> CO2 + H2O (R10092, EC 4.2.1.1). Catalysed by carbonic anhydrase: A605_12130.
- 2-Nitropropane => Nitrite. Ethylnitronate + Oxygen + Reduced FMN <=> Acetaldehyde + Nitrite + FMN + H2O (R00025, EC 1.13.12.16). Catalysed by nitronate monooxygenase: A605_04690.
- Formamide => Ammonia + Formate. Formamide + H2O <=> Formate + Ammonia (R00524, EC 3.5.1.49). Catalysed by formamidase: A605_07775.

Other genes on the map:
- A605_06060: nitrate/nitrite transporter [K02575]
- A605_11200: hypothetical protein [K15576]
- A605_11205: hypothetical protein [K15577]
- A605_11210: nitrate transport ATP-binding protein [K15578; EC 7.3.2.4]

Modules complete in this genome:
- Dissimilatory nitrate reduction, nitrate => ammonia (M00530)
